Pathway: Folate biosynthesis - Blastochloris tepida
KEGG pathway blag00790
Organism: Blastochloris tepida (Prokaryotes > Bacteria > Alphaproteobacteria > Blastochloris)
The steps and any description are KEGG's general ones. This genome's genes are matched to them by orthology.
Class: Metabolism > Metabolism of cofactors and vitamins

Molybdenum cofactor biosynthesis, GTP => molybdenum cofactor (module M00880, complete in this genome):
1) GTP => (8S)-3',8-Cyclo-7,8-dihydroguanosine 5'-triphosphate. GTP + S-Adenosyl-L-methionine + Reduced acceptor <=> (8S)-3',8-Cyclo-7,8-dihydroguanosine 5'-triphosphate + 5'-Deoxyadenosine + L-Methionine + Acceptor (R09394, EC 4.1.99.22). Catalysed by GTP 3',8-cyclase: moaA_1 (BLTE_09830), moaA_2 (BLTE_10080).
2) (8S)-3',8-Cyclo-7,8-dihydroguanosine 5'-triphosphate => Precursor Z. (8S)-3',8-Cyclo-7,8-dihydroguanosine 5'-triphosphate + H2O <=> Precursor Z + Diphosphate (R11372, EC 4.6.1.17). Catalysed by cyclic pyranopterin monophosphate synthase: moaC (BLTE_23140).
3) Precursor Z => Molybdopterin. Precursor Z + 2 Thiocarboxy-[sulfur-carrier protein] <=> Molybdopterin + 2 Sulfur-carrier protein (R09395, EC 2.8.1.12). Catalysed by molybdopterin synthase catalytic subunit: moaE (BLTE_03920).
4) Molybdopterin => Adenylated molybdopterin. ATP + Molybdopterin <=> Diphosphate + Adenylated molybdopterin (R09726, EC 2.7.7.75). Catalysed by molybdopterin adenylyltransferase: mogA (BLTE_23760).
5) Adenylated molybdopterin => Molybdoenzyme molybdenum cofactor. Adenylated molybdopterin + Molybdate <=> Molybdoenzyme molybdenum cofactor + AMP + H2O (R09735, EC 2.10.1.1). Catalysed by molybdopterin molybdotransferase: moeA (BLTE_23150).

Tetrahydrofolate biosynthesis, GTP => THF (module M00126, partly present):
1) GTP => Formamidopyrimidine nucleoside triphosphate. GTP + H2O <=> Formamidopyrimidine nucleoside triphosphate (R00428, EC 3.5.4.16). Catalysed by GTP cyclohydrolase IA: folE (BLTE_18140).
2) Formamidopyrimidine nucleoside triphosphate => 2,5-Diaminopyrimidine nucleoside triphosphate. Formamidopyrimidine nucleoside triphosphate + H2O <=> 2,5-Diaminopyrimidine nucleoside triphosphate + Formate (R05046, EC 3.5.4.16). Catalysed by GTP cyclohydrolase IA: folE.
3) 2,5-Diaminopyrimidine nucleoside triphosphate <=> 2,5-Diamino-6-(5'-triphosphoryl-3',4'-trihydroxy-2'-oxopentyl)-amino-4-oxopyrimidine (R05048, EC 3.5.4.16). Catalysed by GTP cyclohydrolase IA: folE.
4) 2,5-Diamino-6-(5'-triphosphoryl-3',4'-trihydroxy-2'-oxopentyl)-amino-4-oxopyrimidine => 7,8-Dihydroneopterin 3'-triphosphate. 7,8-Dihydroneopterin 3'-triphosphate + H2O <=> 2,5-Diamino-6-(5'-triphosphoryl-3',4'-trihydroxy-2'-oxopentyl)-amino-4-oxopyrimidine (R04639, EC 3.5.4.16). Catalysed by GTP cyclohydrolase IA: folE.
5) 7,8-Dihydroneopterin 3'-triphosphate => Dihydroneopterin phosphate. Reaction R04638. No gene is listed for this step.
6) Dihydroneopterin phosphate => 7,8-Dihydroneopterin. Reaction R04621. No gene is listed for this step.
7) 7,8-Dihydroneopterin => 6-(Hydroxymethyl)-7,8-dihydropterin. 7,8-Dihydroneopterin <=> Glycolaldehyde + 6-(Hydroxymethyl)-7,8-dihydropterin (R03504, EC 4.1.2.25). Catalysed by 7,8-dihydroneopterin aldolase/epimerase/oxygenase: BLTE_28710.
8) 6-(Hydroxymethyl)-7,8-dihydropterin => 6-Hydroxymethyl-7,8-dihydropterin diphosphate. ATP + 6-(Hydroxymethyl)-7,8-dihydropterin <=> AMP + 6-Hydroxymethyl-7,8-dihydropterin diphosphate (R03503, EC 2.7.6.3). Catalysed by 2-amino-4-hydroxy-6-hydroxymethyldihydropteridine diphosphokinase: folK (BLTE_28700).
9) From the product of step 7: 6-(Hydroxymethyl)-7,8-dihydropterin => Dihydropteroate. 6-(Hydroxymethyl)-7,8-dihydropterin + 4-Aminobenzoate <=> Dihydropteroate + H2O (R03066, EC 2.5.1.15). Catalysed by dihydropteroate synthase: BLTE_28720.
10) From the product of step 8: 6-Hydroxymethyl-7,8-dihydropterin diphosphate => Dihydropteroate. 6-Hydroxymethyl-7,8-dihydropterin diphosphate + 4-Aminobenzoate <=> Diphosphate + Dihydropteroate (R03067, EC 2.5.1.15). Catalysed by dihydropteroate synthase: BLTE_28720.
11) Dihydropteroate => Dihydrofolate. ATP + Dihydropteroate + L-Glutamate <=> ADP + Orthophosphate + Dihydrofolate (R02237, EC 6.3.2.12, 6.3.2.17). Catalysed by dihydrofolate synthase / folylpolyglutamate synthase: folC (BLTE_30030).
12) Dihydrofolate <=> Tetrahydrofolate. Tetrahydrofolate + NAD+ <=> Dihydrofolate + NADH + H+ (R00936, EC 1.5.1.3). Catalysed by dihydrofolate reductase: folA (BLTE_00600). Alternatively: Tetrahydrofolate + NADP+ <=> Dihydrofolate + NADPH + H+ (R00939, EC 1.5.1.3). Catalysed by dihydrofolate reductase: folA.

PreQ1 biosynthesis, GTP => 7-Aminomethyl-7-deazaguanine (module M00988, partly present):
1) GTP => Formamidopyrimidine nucleoside triphosphate. Reaction R00428 (folE), as in step 1 of module M00126.
2) Formamidopyrimidine nucleoside triphosphate => 2,5-Diaminopyrimidine nucleoside triphosphate. Reaction R05046 (folE), as in step 2 of module M00126.
3) 2,5-Diaminopyrimidine nucleoside triphosphate => 2,5-Diamino-6-(5'-triphosphoryl-3',4'-trihydroxy-2'-oxopentyl)-amino-4-oxopyrimidine. Reaction R05048 (folE), as in step 3 of module M00126.
4) 2,5-Diamino-6-(5'-triphosphoryl-3',4'-trihydroxy-2'-oxopentyl)-amino-4-oxopyrimidine => 7,8-Dihydroneopterin 3'-triphosphate. Reaction R04639 (folE), as in step 4 of module M00126.
5) 7,8-Dihydroneopterin 3'-triphosphate => 6-Carboxy-5,6,7,8-tetrahydropterin. Reaction R09959. No gene is listed for this step.
6) 6-Carboxy-5,6,7,8-tetrahydropterin => 7-Carboxy-7-carbaguanine. Reaction R10002. No gene is listed for this step.
7) 7-Carboxy-7-carbaguanine => 7-Cyano-7-carbaguanine. 2 ATP + Ammonia + 7-Carboxy-7-carbaguanine <=> 2 AMP + 2 Diphosphate + 7-Cyano-7-carbaguanine (R09978, EC 6.3.4.20). Catalysed by 7-cyano-7-deazaguanine synthase: queC (BLTE_17040).
8) 7-Cyano-7-carbaguanine => 7-Aminomethyl-7-carbaguanine. 7-Aminomethyl-7-carbaguanine + 2 NADP+ <=> 7-Cyano-7-carbaguanine + 2 NADPH + 2 H+ (R07605, EC 1.7.1.13). Catalysed by 7-cyano-7-deazaguanine reductase: queF (BLTE_18810).

Further reactions:
  GTP => 2,5-Diamino-6-(5-phospho-D-ribosylamino)pyrimidin-4(3H)-one. GTP + 4 H2O <=> Formate + 2,5-Diamino-6-(5-phospho-D-ribosylamino)pyrimidin-4(3H)-one + 2 Orthophosphate (R00425, EC 3.5.4.25). Catalysed by GTP cyclohydrolase II: ribA (BLTE_01310); 3,4-dihydroxy 2-butanone 4-phosphate synthase / GTP cyclohydrolase II: ribB (BLTE_24470).
  7,8-Dihydroneopterin => 7,8-Dihydroxanthopterin. 7,8-Dihydroneopterin + Oxygen <=> 7,8-Dihydroxanthopterin + Formate + Glycolaldehyde (R11037, EC 1.13.11.81). Catalysed by 7,8-dihydroneopterin aldolase/epimerase/oxygenase: BLTE_28710.
  7,8-Dihydroneopterin <=> 7,8-Dihydromonapterin (R11073, EC 5.1.99.8). Catalysed by 7,8-dihydroneopterin aldolase/epimerase/oxygenase: BLTE_28710.
  Dihydrofolate <=> Folate. Dihydrofolate + NAD+ <=> Folate + NADH + H+ (R02235, EC 1.5.1.3). Catalysed by dihydrofolate reductase: folA.
  Folate => Tetrahydrofolate. Tetrahydrofolate + 2 NAD+ <=> Folate + 2 NADH + 2 H+ (R00937, EC 1.5.1.3). Catalysed by dihydrofolate reductase: folA.
  Tetrahydrofolate <=> THF-L-glutamate. ATP + Tetrahydrofolate + L-Glutamate <=> ADP + Orthophosphate + THF-L-glutamate (R00942, EC 6.3.2.17). Catalysed by dihydrofolate synthase / folylpolyglutamate synthase: folC.
  Folate => Tetrahydrofolate. Tetrahydrofolate + 2 NADP+ <=> Folate + 2 NADPH + 2 H+ (R00940, EC 1.5.1.3). Catalysed by dihydrofolate reductase: folA.
  Dihydrofolate <=> Folate. Dihydrofolate + NADP+ <=> Folate + NADPH + H+ (R02236, EC 1.5.1.3). Catalysed by dihydrofolate reductase: folA.
  4a-Hydroxytetrahydrobiopterin => Dihydrobiopterin. 4a-Hydroxytetrahydrobiopterin <=> Dihydrobiopterin + H2O (R04734, EC 4.2.1.96). Catalysed by 4a-hydroxytetrahydrobiopterin dehydratase: BLTE_33460.
  7,8-Dihydrobiopterin => Tetrahydrobiopterin. Tetrahydrobiopterin + NADP+ <=> 7,8-Dihydrobiopterin + NADPH + H+ (R11765, EC 1.5.1.3). Catalysed by dihydrofolate reductase: folA.
  THF-polyglutamate <=> THF-polyglutamate. ATP + THF-polyglutamate(n) + L-Glutamate <=> ADP + Orthophosphate + THF-polyglutamate(n+1) (R04241, EC 6.3.2.17). Catalysed by dihydrofolate synthase / folylpolyglutamate synthase: folC.

Compounds on the reference map, across all species:
GTP; Tetrahydrofolate; 5-Phospho-alpha-D-ribose 1-diphosphate; 4-Hydroxybenzoate; Chorismate; Glycolaldehyde; Dihydrobiopterin; Tetrahydrobiopterin; Dihydrofolate; Folate; 4-Aminobenzoate; Sepiapterin; Dihydropteroate; 5,6,7,8-Tetrahydromethanopterin; 6-(Hydroxymethyl)-7,8-dihydropterin; 2,5-Diamino-6-(5-phospho-D-ribosylamino)pyrimidin-4(3H)-one; Pyrimidodiazepine; 7,8-Dihydrobiopterin; THF-polyglutamate; 6-Pyruvoyltetrahydropterin; 6-Lactoyl-5,6,7,8-tetrahydropterin; 6-Hydroxymethyl-7,8-dihydropterin diphosphate; 7,8-Dihydroneopterin; 7,8-Dihydroneopterin 3'-triphosphate; Formamidopyrimidine nucleoside triphosphate; 2,5-Diaminopyrimidine nucleoside triphosphate; Molybdopterin; Dihydroneopterin phosphate; Neopterin; 7,8-Dihydromethanopterin; 2,5-Diamino-6-(5'-triphosphoryl-3',4'-trihydroxy-2'-oxopentyl)-amino-4-oxopyrimidine; Biopterin; THF-L-glutamate; 4-Amino-4-deoxychorismate; 4a-Hydroxytetrahydrobiopterin; 7-Cyano-7-carbaguanine; 7-Aminomethyl-7-carbaguanine; Molybdoenzyme molybdenum cofactor; Precursor Z; Tetrahydrosarcinapterin; Adenylated molybdopterin; Guanylyl molybdenum cofactor; 6-Carboxy-5,6,7,8-tetrahydropterin; 7-Carboxy-7-carbaguanine; L-threo-Tetrahydrobiopterin; 4-(beta-D-Ribofuranosyl)aniline 5'-phosphate; N-[(7,8-Dihydropterin-6-yl)methyl]-4-(beta-D-ribofuranosyl)aniline 5'-phosphate; 7,8-Dihydroneopterin 2'-phosphate; 7,8-Dihydroneopterin 2',3'-cyclic phosphate; 5,6,7,8-Tetrahydromonapterin; 7,8-Dihydromonapterin; 7,8-Dihydroxanthopterin; 7,8-Dihydromonapterin 3'-triphosphate; 4-(beta-D-Ribofuranosyl)phenol 5'-phosphate; (8S)-3',8-Cyclo-7,8-dihydroguanosine 5'-triphosphate; Cytidylyl molybdenum cofactor; Thio-molybdenum cofactor; 6-(1'-Hydroxy-2'-oxopropyl)-tetrahydropterin

Modules complete in this genome:
  Molybdenum cofactor biosynthesis, GTP => molybdenum cofactor (M00880)

Related pathways:
  Purine metabolism; Benzoate degradation; Phenylalanine, tyrosine and tryptophan biosynthesis; One carbon pool by folate; Methane metabolism
